# Oxidative phosphorylation - Gemella sp. oral taxon 928
KEGG pathway got00190
Organism: Gemella sp. oral taxon 928 (Prokaryotes > Bacteria > Bacilli > Gemella)
Genes are placed on KEGG's reference pathway by orthology. The organism may not use every step.
Class: Metabolism > Energy metabolism

## Genes
* AXE85_06220: pyridine nucleotide-disulfide oxidoreductase [K03885; EC 1.6.5.9]
* AXE85_04330: cytochrome D ubiquinol oxidase subunit I [K00425; EC 7.1.1.7]
* AXE85_04335: nitrate reductase [K00426; EC 7.1.1.7]
* AXE85_07450: ATP synthase subunit alpha [K02111; EC 7.1.2.2, 7.2.2.1]
* AXE85_07440: ATP synthase subunit beta [K02112; EC 7.1.2.2, 7.2.2.1]
* AXE85_07445: F0F1 ATP synthase subunit gamma [K02115]
* AXE85_07455: ATP synthase F1 subunit delta [K02113]
* AXE85_07435: ATP synthase F0F1 subunit epsilon [K02114]
* AXE85_07470: ATP synthase F0 subunit A [K02108]
* AXE85_07460: ATP synthase F0 subunit B [K02109]
* AXE85_07465: ATP synthase F0F1 subunit C [K02110]
* AXE85_05295: inorganic pyrophosphatase [K15986; EC 3.6.1.1]

## Modules complete in this genome
* F-type ATPase, prokaryotes and chloroplasts (M00157)
